Moellerella wisconsensis W51
============================

Carbohydrate-active enzymes of this genome, by CAZy family (locus or protein name [GenBank protein]).
Taxonomy ID: 158849
Lineage: cellular organisms; Bacteria; Pseudomonadati; Pseudomonadota; Gammaproteobacteria; Enterobacterales; Morganellaceae; Moellerella
Glycoside Hydrolases (GH) in 26 proteins; GlycosylTransferases (GT) in 28 proteins; Polysaccharide Lyases (PL) in 3 proteins; Carbohydrate Esterases (CE) in 3 proteins; Carbohydrate-Binding Modules (CBM) in 4 proteins

GH1 (1): MNY72_10100 [UNH32312.1]
GH2 (1): MNY72_00030 [UNH30762.1]
GH3 (1): MNY72_09315 (NagZ) [UNH29585.1]
GH4 (1): MNY72_10235 [UNH32313.1]
GH13 (1): MNY72_08130 [UNH29379.1]
GH15 (1): MNY72_07560 [UNH32127.1]
GH18 (1): MNY72_08140 [UNH29380.1]
GH23 (4): MNY72_10450 (MltF) [UNH29783.1]; MNY72_06745 [UNH31976.1]; MNY72_03505 (MltC) [UNH31398.1]; MNY72_13435 (SltY) [UNH30333.1]
GH23+CBM50+CBM50 (1): MNY72_12960 (MltD) [UNH30241.1]
GH24 (1): MNY72_06040 [UNH32259.1]
GH32 (2): MNY72_12720 [UNH30195.1]; MNY72_11315 [UNH29939.1]
GH73 (1): MNY72_06165 (FlgJ) [UNH31870.1]
GH102 (1): MNY72_02840 (MltA) [UNH31280.1]
GH103 (1): MNY72_07780 [UNH32168.1]
GH105 (2): MNY72_01605 [UNH31051.1]; MNY72_11330 [UNH29942.1]
GH154 (1): MNY72_11395 [UNH29954.1]
GH171 (1): MNY72_11545 [UNH32329.1]
GHnc (3): MNY72_16755 [UNH32381.1]; MNY72_14060 [UNH30444.1]; MNY72_09355 (MltG) [UNH29592.1]
GT2 (5): MNY72_06835 (ArnC) [UNH31992.1]; MNY72_13605 [UNH30364.1]; MNY72_11595 [UNH29989.1]; MNY72_11600 [UNH29990.1]; MNY72_11615 [UNH29993.1]
GT4 (2): MNY72_15685 [UNH30717.1]; MNY72_15710 [UNH30722.1]
GT5 (1): MNY72_07545 (GlgA) [UNH32124.1]
GT8 (2): MNY72_15700 (WaaO) [UNH30720.1]; MNY72_15690 [UNH30718.1]
GT9 (3): MNY72_15655 (RfaC) [UNH30711.1]; MNY72_15650 (RfaF) [UNH30710.1]; MNY72_15715 (RfaQ) [UNH30723.1]
GT19 (1): MNY72_02995 (LpxB) [UNH31309.1]
GT26 (1): MNY72_14895 (RffM) [UNH30586.1]
GT28 (1): MNY72_11090 (MurG) [UNH29898.1]
GT30 (1): MNY72_15670 (WaaA) [UNH30714.1]
GT51 (4): MNY72_00340 (MrcA) [UNH30817.1]; MNY72_12585 (MrcB) [UNH30171.1]; MNY72_02430 (MtgA) [UNH31207.1]; MNY72_10335 (PbpC) [UNH29761.1]
GT56 (1): MNY72_14905 [UNH30588.1]
GT83 (2): MNY72_06850 (ArnT) [UNH31995.1]; MNY72_14030 (ArnT) [UNH30438.1]
GT119 (2): MNY72_04020 (MrdB) [UNH31484.1]; MNY72_11095 (FtsW) [UNH29899.1]
GT120 (1): MNY72_14900 (WzyE) [UNH30587.1]
GT121 (1): MNY72_15695 (RfaL) [UNH30719.1]
PL8 (3): MNY72_11430 [UNH29961.1]; MNY72_11425 [UNH29960.1]; MNY72_01595 [UNH31049.1]
CE9 (2): MNY72_04170 (NagA) [UNH31507.1]; MNY72_11345 (NagA) [UNH29945.1]
CE11 (1): MNY72_11060 (LpxC) [UNH29892.1]
CBM48+GH13 (1): MNY72_07550 (GlgB) [UNH32125.1]
CBM50 (2): MNY72_07685 (MepM) [UNH32151.1]; MNY72_03215 (NlpD) [UNH31345.1]